Transport, extracellular in Alicyclobacillus ferrooxydans TC 34
Subsystem of EMBL GEMs Alicyclobacillus ferrooxydans TC 34, a genome-scale metabolic model of Alicyclobacillus ferrooxydans TC 34. It holds 42 reactions and 29 genes.
The model file names no subsystems; reactions are grouped by the subsystem or pathway that their identifiers have in BiGG, VMH, KEGG or MetaCyc, so a group may be only a fragment of its pathway.

1. 4 aminobutyrate reversible transport in via proton symport
   4-Aminobutanoate [extracellular space] + H+ [extracellular space] <-> 4-Aminobutanoate [cytosol] + H+ [cytosol]
   Genes: WP_054970981.1

2. Acetaldehyde reversible transport
   Acetaldehyde [extracellular space] <-> Acetaldehyde [cytosol]
   Genes: none (spontaneous)

3. N-acetylneuraminate proton symport
   N-Acetylneuraminate [extracellular space] + H+ [extracellular space] -> N-Acetylneuraminate [cytosol] + H+ [cytosol]
   Genes: WP_054967896.1

4. D arabinose reversible transport
   D Arabinose [extracellular space] <-> D Arabinose [cytosol]

5. L arganine reversible transport via proton symport
   L-Arginine [extracellular space] + H+ [extracellular space] -> L-Arginine [cytosol] + H+ [cytosol]
   Genes: WP_054968299.1 or WP_054968593.1 or WP_054968996.1 or (WP_054968520.1 and WP_054970454.1)

6. ARGtiDF
   L-Arginine [extracellular space] <-> L-Arginine [cytosol]
   Genes: WP_054970454.1

7. Benzoate transport (diffusion)
   Benzoate [extracellular space] <-> Benzoate [cytosol]
   Genes: none (spontaneous)

8. Lysine/Cadaverine antiporter
   1,5-Diaminopentane [cytosol] + H+ [extracellular space] + L-Lysine [extracellular space] -> H+ [cytosol] + L-Lysine [cytosol] + 1,5-Diaminopentane [extracellular space]

9. LYStiDF
   L-Lysine [extracellular space] <-> L-Lysine [cytosol]
   Genes: WP_054970454.1

10. CO2 transporter via diffusion
   CO2 [extracellular space] <-> CO2 [cytosol]
   Genes: none (spontaneous)

11. Deoxyadenosine transport in via proton symport
   Deoxyadenosine [extracellular space] + H+ [extracellular space] -> Deoxyadenosine [cytosol] + H+ [cytosol]
   Genes: WP_083486497.1

12. D lactate transport via proton symport
   H+ [extracellular space] + D-Lactate [extracellular space] <-> H+ [cytosol] + D-Lactate [cytosol]
   Genes: WP_054969541.1

13. Deoxyribose transport via ABC system
   ATP [cytosol] + H2O [cytosol] + Deoxyribose [extracellular space] -> ADP [cytosol] + H+ [cytosol] + Phosphate [cytosol] + Deoxyribose [cytosol]

14. Ethanolamine transport via diffusion  extracellular
   Ethanolamine [extracellular space] <-> Ethanolamine [cytosol]

15. D-glucose transport in via proton symport
   D-Glucose [extracellular space] + H+ [extracellular space] -> D-Glucose [cytosol] + H+ [cytosol]
   Genes: WP_083486115.1

16. Glycolate transport via proton symport, reversible
   Glycolate [extracellular space] + H+ [extracellular space] <-> Glycolate [cytosol] + H+ [cytosol]
   Genes: WP_054969541.1

17. Glycine reversible transport via proton symport
   Glycine [extracellular space] + H+ [extracellular space] <-> Glycine [cytosol] + H+ [cytosol]
   Genes: WP_054968996.1

18. Guanosine transport in via proton symport
   Guanosine [extracellular space] + H+ [extracellular space] -> Guanosine [cytosol] + H+ [cytosol]
   Genes: WP_083486497.1

19. Guanine reversible transport via proton symport
   Guanine [extracellular space] + H+ [extracellular space] -> Guanine [cytosol] + H+ [cytosol]
   Genes: WP_083485956.1

20. H2O transport via diffusion
   H2O [extracellular space] <-> H2O [cytosol]
   Genes: none (spontaneous)

21. H2St
   Hydrogen sulfide [extracellular space] <-> Hydrogen sulfide [cytosol]
   Genes: none (spontaneous)

22. Hypoxanthine reversible transport via proton symport
   H+ [extracellular space] + Hypoxanthine [extracellular space] -> H+ [cytosol] + Hypoxanthine [cytosol]
   Genes: WP_083485956.1

23. Potassium reversible transport  via proton symport
   H+ [extracellular space] + Potassium [extracellular space] -> H+ [cytosol] + Potassium [cytosol]
   Genes: WP_054970607.1 or (WP_054970607.1 and WP_083486434.1)

24. Lactose transport via proton symport
   H+ [extracellular space] + Lactose [extracellular space] <-> H+ [cytosol] + Lactose [cytosol]
   Genes: WP_083486113.1

25. L lactate reversible transport via proton symport
   H+ [extracellular space] + L-Lactate [extracellular space] <-> H+ [cytosol] + L-Lactate [cytosol]
   Genes: WP_054969541.1 or WP_083486082.1

26. L lysine reversible transport via proton symport
   H+ [extracellular space] + L-Lysine [extracellular space] -> H+ [cytosol] + L-Lysine [cytosol]
   Genes: WP_054969911.1

27. D mannose transport in via proton symport
   H+ [extracellular space] + D-Mannose [extracellular space] -> H+ [cytosol] + D-Mannose [cytosol]
   Genes: WP_083486115.1

28. Sodium proton antiporter  HNA is 11
   Sodium [cytosol] + H+ [extracellular space] -> H+ [cytosol] + Sodium [extracellular space]
   Genes: WP_054970051.1 or WP_054970102.1

29. Ammonia reversible transport
   Ammonium [extracellular space] <-> Ammonium [cytosol]
   Genes: WP_054968707.1 or WP_083485873.1 or WP_083486522.1 (can also be spontaneous)

30. NMN permease
   NMN [extracellular space] -> NMN [cytosol]

31. NO transport (diffusion)
   Nitric oxide [extracellular space] <-> Nitric oxide [cytosol]

32. O2 transport  diffusion
   O2 [extracellular space] <-> O2 [cytosol]
   Genes: none (spontaneous)

33. Phosphate reversible transport via symport
   H+ [extracellular space] + Phosphate [extracellular space] <-> H+ [cytosol] + Phosphate [cytosol]
   Genes: WP_054969306.1 or WP_054971038.1

34. L proline reversible transport via proton symport
   H+ [extracellular space] + L-Proline [extracellular space] <-> H+ [cytosol] + L-Proline [cytosol]
   Genes: WP_054967731.1 or WP_054970205.1 or WP_054971307.1

35. Pyruvate transport in via proton symport
   H+ [extracellular space] + Pyruvate [extracellular space] <-> H+ [cytosol] + Pyruvate [cytosol]
   Genes: WP_083486082.1

36. Spermidine transport out via proton antiport
   Spermidine [cytosol] + H+ [extracellular space] -> H+ [cytosol] + Spermidine [extracellular space]
   Genes: WP_054969012.1

37. Succinate transport via proton symport
   H+ [extracellular space] + Succinate [extracellular space] <-> H+ [cytosol] + Succinate [cytosol]
   Genes: WP_054971190.1

38. Thymidine transport in via sodium symport
   Sodium [extracellular space] + Thymidine [extracellular space] -> Sodium [cytosol] + Thymidine [cytosol]

39. Urea transport via facilitate diffusion
   Urea [extracellular space] <-> Urea [cytosol]

40. Xanthosine transport in via proton symport
   H+ [extracellular space] + Xanthosine [extracellular space] <-> H+ [cytosol] + Xanthosine [cytosol]
   Genes: WP_083486497.1

41. Ornithine transport via diffusion
   Ornithine [extracellular space] <-> Ornithine [cytosol]
   Genes: WP_054970454.1

42. Putrescine/ornithine antiporter
   Ornithine [cytosol] + Putrescine [extracellular space] <-> Putrescine [cytosol] + Ornithine [extracellular space]
   Genes: WP_083486528.1

Genes: WP_054970981.1, WP_054967896.1, WP_054968299.1, WP_054968593.1, WP_054968996.1, WP_054968520.1, WP_054970454.1, WP_083486497.1, WP_054969541.1, WP_083486115.1, WP_083485956.1, WP_054970607.1, WP_083486434.1, WP_083486113.1, WP_083486082.1, WP_054969911.1, WP_054970051.1, WP_054970102.1, WP_054968707.1, WP_083485873.1, WP_083486522.1, WP_054969306.1, WP_054971038.1, WP_054967731.1, WP_054970205.1, WP_054971307.1, WP_083486528.1, WP_054969012.1, WP_054971190.1